(R)-pantothenate biosynthesis in Monilinia fructigena

Class: Cofactor biosynthesis. Proteins placed by automatic annotation (unreviewed entries).

Sub-pathway: (R)-pantoate from 3-methyl-2-oxobutanoate
Step 1 of 2: 3-methyl-2-oxobutanoate hydroxymethyltransferase (EC 2.1.2.11). Genes: DID88_004422 (A0A395IT60)
  (6R)-5,10-methylene-5,6,7,8-tetrahydrofolate + 3-methyl-2-oxobutanoate + H2O = 2-dehydropantoate + (6S)-5,6,7,8-tetrahydrofolate [RHEA:11824]

Sub-pathway: (R)-pantothenate from (R)-pantoate and beta-alanine
Step 1 of 1: pantoate--beta-alanine ligase (AMP-forming) (EC 6.3.2.1). Genes: DID88_010433 (A0A395IL49)
  (R)-pantoate + beta-alanine + ATP = (R)-pantothenate + AMP + diphosphate + H(+) [RHEA:10912]
